One subsystem of EMBL GEMs Borrelia hermsii HS1, a genome-scale metabolic model of Borrelia hermsii HS1: 29 reactions and 20 genes.
The model file names no subsystems; reactions are grouped by the subsystem or pathway that their identifiers have in BiGG, VMH, KEGG or MetaCyc, so a group may be only a fragment of its pathway.

1. N-acetylmuramate 6-phosphate hydrolase, EC 4.2.1.126
   N-acetylmuramate 6-phosphate + H2O -> N-Acetyl-D-glucosamine 6-phosphate + D-Lactate  (cytosol)

2. N-acetylglucosamine-6-phosphate deacetylase, EC 3.5.1.25
   N-Acetyl-D-glucosamine 6-phosphate + H2O -> Acetate + D-Glucosamine 6-phosphate  (cytosol)
   Genes: nagA

3. Glucosamine-6-phosphate deaminase, EC 3.5.99.6
   D-Glucosamine 6-phosphate + H2O -> D-Fructose 6-phosphate + Ammonium  (cytosol)
   Genes: nagB

4. Mannose-6-phosphate isomerase, EC 5.3.1.8
   D-Mannose 6-phosphate <-> D-Fructose 6-phosphate  (cytosol)
   Genes: WP_012422171.1

5. N-acetylmannosamine 6-phosphate epimerase, EC 5.1.3.9
   N-Acetyl-D-mannosamine 6-phosphate <-> N-Acetyl-D-glucosamine 6-phosphate  (cytosol)
   Genes: K9R62_RS08465

6. L-fucose isomerase, EC 5.3.1.3
   D Arabinose <-> D-Ribulose  (cytosol)
   Genes: mutS

7. Arginine deiminase, EC 3.5.3.6
   L-Arginine + H2O -> L-Citrulline + Ammonium  (cytosol)
   Genes: arcA

8. 3,5-cyclic-nucleotide phosphodiesterase
   H2O + Cyclic diguanosine monophosphate -> H+ + 5-Phosphoguanylyl(3->5)guanosine  (cytosol)
   Genes: K9R62_RS07035 or K9R62_RS08605 or K9R62_RS09085

9. Diacetylchitobiose-6-phosphate hydrolase
   Diacetylchitobiose-6-phosphate + H2O -> N-Acetyl-D-glucosamine + N-Acetyl-D-glucosamine 6-phosphate  (cytosol)

10. Fatty acid oxidation (Butanoyl-CoA )
   Butanoyl-CoA + FAD + H2O + NAD+ -> Acetoacetyl-CoA + FADH2 + H+ + NADH  (cytosol)

11. Fructose-1-phosphate kinase, EC 2.7.1.56
   ATP + D-Fructose 1-phosphate -> ADP + D-Fructose 1,6-bisphosphate + H+  (cytosol)
   Genes: pfkB

12. Glycerol kinase, EC 2.7.1.30
   ATP + Glycerol -> ADP + Glycerol 3-phosphate + H+  (cytosol)
   Genes: WP_012422013.1

13. Glycerol-3-phosphate dehydrogenase (NADP), EC 1.1.1.94
   Glycerol 3-phosphate + NADP+ <-> Dihydroxyacetone phosphate + H+ + NADPH  (cytosol)
   Genes: K9R62_RS07005

14. Phosphoglycolate phosphatase, EC 3.1.3.18
   2-Phosphoglycolate + H2O -> Glycolate + Phosphate  (cytosol)
   Genes: K9R62_RS07770 or K9R62_RS08625

15. Phosphomannomutase, EC 5.4.2.8
   D-Mannose 1-phosphate <-> D-Mannose 6-phosphate  (cytosol)
   Genes: K9R62_RS05210 or WP_043924506.1

16. Alpha,alpha-trehalase (periplasm), EC 3.2.1.28
   H2O + Trehalose -> 2 D-Glucose  (periplasm)
   Genes: K9R62_RS07065

17. UDPglucose--hexose-1-phosphate uridylyltransferase, EC 2.7.7.12
   Alpha-D-Galactose 1-phosphate + UDPglucose <-> D-Glucose 1-phosphate + UDPgalactose  (cytosol)

18. Maltodextrin phosphorylase (maltopentaose), EC 2.4.1.1
   Maltopentaose + Phosphate <-> D-Glucose 1-phosphate + Maltotetraose  (cytosol)

19. Maltodextrin phosphorylase (maltohexaose), EC 2.4.1.1
   Maltohexaose + Phosphate <-> D-Glucose 1-phosphate + Maltopentaose  (cytosol)

20. Maltodextrin phosphorylase (maltoheptaose), EC 2.4.1.1
   Maltoheptaose + Phosphate <-> D-Glucose 1-phosphate + Maltohexaose  (cytosol)

21. Phosphoglucomutase, EC 5.4.2.5
   D-Glucose 1-phosphate <-> D-Glucose 6-phosphate  (cytosol)
   Genes: K9R62_RS05210

22. Amylomaltase (maltohexaose), EC 2.4.1.25
   Maltose + Maltohexaose -> D-Glucose + Maltoheptaose  (cytosol)
   Genes: WP_012421940.1

23. Amylomaltase (maltopentaose), EC 2.4.1.25
   Maltose + Maltopentaose -> D-Glucose + Maltohexaose  (cytosol)
   Genes: WP_012421940.1

24. Amylomaltase (maltotetraose), EC 2.4.1.25
   Maltose + Maltotetraose -> D-Glucose + Maltopentaose  (cytosol)
   Genes: WP_012421940.1

25. Maltodextrin glucosidase (maltotetraose)
   H2O + Maltotetraose -> D-Glucose + Maltotriose  (cytosol)

26. Amylomaltase (maltotriose), EC 2.4.1.25
   Maltose + Maltotriose -> D-Glucose + Maltotetraose  (cytosol)
   Genes: WP_012421940.1

27. Acetate-CoA ligase (ADP-forming), EC 6.2.1.13
   ATP + CoA + Propionate (n-C3:0) -> ADP + Phosphate + Propanoyl-CoA  (cytosol)

28. Phosphate acetyltransferase, EC 2.3.1.8
   Phosphate + Propanoyl-CoA -> CoA + Propanoyl phosphate  (cytosol)
   Genes: pta

29. Propionate kinase, EC 2.7.2.15
   ADP + Propanoyl phosphate <-> ATP + Propionate (n-C3:0)  (cytosol)
   Genes: K9R62_RS08350

Genes: nagA, WP_012421940.1, K9R62_RS08465, mutS, arcA, K9R62_RS07035, K9R62_RS08605, K9R62_RS09085, pfkB, K9R62_RS07005, nagB, WP_012422013.1, WP_012422171.1, K9R62_RS07770, K9R62_RS08625, K9R62_RS05210, WP_043924506.1, K9R62_RS08350, pta, K9R62_RS07065

Subsystem: Alternate Carbon Metabolism